L-lysine biosynthesis via DAP pathway in Conservatibacter flavescens

Class: Amino-acid biosynthesis. Proteins placed by automatic annotation (unreviewed entries).

Sub-pathway: (S)-tetrahydrodipicolinate from L-aspartate
Step 1 of 4: aspartate kinase (EC 2.7.2.4). Genes: CVP05_10950 (A0A2M8S050)
  L-aspartate + ATP = 4-phospho-L-aspartate + ADP [RHEA:23776]
Step 1 of 4: aspartate kinase (EC 2.7.2.4); homoserine dehydrogenase (EC 1.1.1.3). Genes: metL (CVP05_02110, A0A2M8S4C5)
  L-aspartate + ATP = 4-phospho-L-aspartate + ADP [RHEA:23776]
  L-homoserine + NAD(+) = L-aspartate 4-semialdehyde + NADH + H(+) [RHEA:15757]
  L-homoserine + NADP(+) = L-aspartate 4-semialdehyde + NADPH + H(+) [RHEA:15761]
Step 1 of 4: aspartate kinase (EC 2.7.2.4); homoserine dehydrogenase (EC 1.1.1.3). Genes: CVP05_10015 (A0A2M8S0G3)
  L-aspartate + ATP = 4-phospho-L-aspartate + ADP [RHEA:23776]
  L-homoserine + NADP(+) = L-aspartate 4-semialdehyde + NADPH + H(+) [RHEA:15761]
  L-homoserine + NAD(+) = L-aspartate 4-semialdehyde + NADH + H(+) [RHEA:15757]
Step 2 of 4: aspartate-semialdehyde dehydrogenase (EC 1.2.1.11). Genes: asd (CVP05_02140, A0A2M8S4H8)
  L-aspartate 4-semialdehyde + phosphate + NADP(+) = 4-phospho-L-aspartate + NADPH + H(+) [RHEA:24284]
Step 3 of 4: 4-hydroxy-tetrahydrodipicolinate synthase (EC 4.3.3.7). Genes: dapA (CVP05_10560, A0A2M8S094), dapA (CVP05_03440, A0A2M8S467)
  L-aspartate 4-semialdehyde + pyruvate = (2S,4S)-4-hydroxy-2,3,4,5-tetrahydrodipicolinate + H2O + H(+) [RHEA:34171]
Step 4 of 4: 4-hydroxy-tetrahydrodipicolinate reductase (EC 1.17.1.8). Genes: dapB (CVP05_03750, A0A2M8S411)
  (S)-2,3,4,5-tetrahydrodipicolinate + NAD(+) + H2O = (2S,4S)-4-hydroxy-2,3,4,5-tetrahydrodipicolinate + NADH + H(+) [RHEA:35323]
  (S)-2,3,4,5-tetrahydrodipicolinate + NADP(+) + H2O = (2S,4S)-4-hydroxy-2,3,4,5-tetrahydrodipicolinate + NADPH + H(+) [RHEA:35331]

Sub-pathway: LL-2,6-diaminopimelate from (S)-tetrahydrodipicolinate (succinylase route)
Step 1 of 3: 2,3,4,5-tetrahydropyridine-2,6-dicarboxylate N-succinyltransferase (EC 2.3.1.117). Genes: dapD (CVP05_01010, A0A2M8S5L7)
  (S)-2,3,4,5-tetrahydrodipicolinate + succinyl-CoA + H2O = (S)-2-succinylamino-6-oxoheptanedioate + CoA [RHEA:17325]
Step 3 of 3: succinyl-diaminopimelate desuccinylase (EC 3.5.1.18). Genes: dapE (CVP05_09990, A0A2M8S0M3)
  N-succinyl-(2S,6S)-2,6-diaminopimelate + H2O = (2S,6S)-2,6-diaminopimelate + succinate [RHEA:22608]

Sub-pathway: DL-2,6-diaminopimelate from LL-2,6-diaminopimelate
Step 1 of 1: diaminopimelate epimerase (EC 5.1.1.7). Genes: dapF (CVP05_04250, A0A2M8S3P4)
  (2S,6S)-2,6-diaminopimelate = meso-2,6-diaminopimelate [RHEA:15393]

Sub-pathway: L-lysine from DL-2,6-diaminopimelate
Step 1 of 1: diaminopimelate decarboxylase (EC 4.1.1.20). Genes: lysA (CVP05_06505, A0A2M8S2K3)
  meso-2,6-diaminopimelate + H(+) = L-lysine + CO2 [RHEA:15101]
